# Cationic antimicrobial peptide (CAMP) resistance - Ruegeria conchae
KEGG pathway rcon01503
Organism: Ruegeria conchae (Prokaryotes > Bacteria > Alphaproteobacteria > Ruegeria)
The steps and any description are KEGG's general ones. This genome's genes are matched to them by orthology.
Class: Human Diseases > Drug resistance: antimicrobial

Cationic antimicrobial peptides (CAMPs) play an important role in host defense against microbial infection and are key components of the innate immune response. These are found among all classes of life ranging from prokaryotes to humans. In addition to the natural peptides, thousands of synthetic variants have been produced. CAMPs weaken the integrity of the bacterial inner and outer membranes and subsequently kill bacterial cells. On the other hand, bacteria have developed a number of mechanisms against CAMPs. These resistance mechanisms include decreased affinity to CAMPs by substitution of anionic cell surface constituents with cationic molecules; biosynthesis and crosslinking of cell envelope components; external trapping mechanisms that bind or neutralize the CAMPs by direct secretion of proteins, or the release of CAMPs binding molecules from the host cell surface; membrane efflux pumps; and production of peptidases.

## Interactions and regulation (reference wiring, genes placed by orthology)
  K3740_07160 [acrA]/K3740_12850 [acrA] binds K3740_07155 [acrB]/K3740_12855 [acrB].
  The complex of K3740_07160 [acrA]/K3740_12850 [acrA] + K3740_07155 [acrB]/K3740_12855 [acrB] binds K3740_05930 [tolC].
  lpxA activates KDO2-lipid A.

## Genes
  K3740_10290: N-acetylmuramoyl-L-alanine amidase [K01448; EC 3.5.1.28]
  K3740_02005: L,D-transpeptidase [K19236]
  K3740_06365: DegQ family serine endoprotease [K04771; EC 3.4.21.107]
  K3740_07240: Do family serine endopeptidase [K04771; EC 3.4.21.107]
  K3740_07160: efflux RND transporter periplasmic adaptor subunit [K03585]
  K3740_12850: efflux RND transporter periplasmic adaptor subunit [K03585]
  K3740_07155: efflux RND transporter permease subunit [K18138]
  K3740_12855: efflux RND transporter permease subunit [K18138]
  K3740_05930: TolC family outer membrane protein [K12340]
  lpxA (K3740_08115): acyl-ACP--UDP-N-acetylglucosamine O-acyltransferase [K00677; EC 2.3.1.129]
  mprF (K3740_07115): bifunctional lysylphosphatidylglycerol flippase/synthetase MprF [K14205; EC 2.3.2.3]
